Organism: Arabidopsis thaliana

Receptors in cell-cell communication lists:
1. GTR1: listed by PlantPhoneDB; from STRING
2. GTR2: listed by PlantPhoneDB; from STRING
3. NRT1.9: listed by PlantPhoneDB; from STRING

Ligand: AT3G27950